One subsystem of AGORA2 Hydrotalea flava isolate 2, a genome-scale metabolic model of Hydrotalea flava isolate 2, version 2.01: 196 reactions.
Reactions are grouped by the subsystem they have in other AGORA2 strains.

1. (S)-propane-1,2-diol diffusion extracellular to periplasm
   (S)-propane-1,2-diol [extracellular] <-> (S)-propane-1,2-diol [periplasm]

2. S-Propane-1,2-diol facilitated transport, periplasmatic
   (S)-propane-1,2-diol [periplasm] <-> (S)-propane-1,2-diol [cytoplasm]

3. meso-2,6-Diaminoheptanedioate diffusion extracellular to periplasm
   meso-2,6-Diaminoheptanedioate [extracellular] <-> meso-2,6-Diaminoheptanedioate [periplasm]

4. M-diaminopimelic acid ABC transport, periplasmatic
   meso-2,6-Diaminoheptanedioate [periplasm] + ATP [cytoplasm] + H2O [cytoplasm] -> meso-2,6-Diaminoheptanedioate [cytoplasm] + ADP [cytoplasm] + H+ [cytoplasm] + phosphate [cytoplasm]

5. 4-hydroxybenzoate diffusion extracellular to periplasm
   4-hydroxybenzoate [extracellular] <-> 4-hydroxybenzoate [periplasm]

6. 4-Hydroxybenzoate transport via proton symport, periplasmatic
   4-hydroxybenzoate [periplasm] + H+ [periplasm] <-> 4-hydroxybenzoate [cytoplasm] + H+ [cytoplasm]

7. Adenine diffusion extracellular to periplasm
   Adenine [extracellular] <-> Adenine [periplasm]

8. adenine transport in via proton symport, reversible, periplasmatic
   Adenine [periplasm] + H+ [periplasm] <-> Adenine [cytoplasm] + H+ [cytoplasm]

9. Adenosine diffusion extracellular to periplasm
   Adenosine [extracellular] <-> Adenosine [periplasm]

10. adenosine transport in via proton symport, periplasmatic
   Adenosine [periplasm] + H+ [periplasm] -> Adenosine [cytoplasm] + H+ [cytoplasm]

11. L-alanyl-L-aspartate diffusion extracellular to periplasm
   L-alanyl-L-aspartate [extracellular] <-> L-alanyl-L-aspartate [periplasm]

12. L-alanyl-L-aspartate transport via ABC system, periplasmatic
   L-alanyl-L-aspartate [periplasm] + ATP [cytoplasm] + H2O [cytoplasm] -> ADP [cytoplasm] + L-alanyl-L-aspartate [cytoplasm] + H+ [cytoplasm] + phosphate [cytoplasm]

13. L-alanyl-L-glutamine diffusion extracellular to periplasm
   L-alanyl-L-glutamine [extracellular] <-> L-alanyl-L-glutamine [periplasm]

14. L-alanyl-L-glutamine transport via ABC system, periplasmatic
   L-alanyl-L-glutamine [periplasm] + ATP [cytoplasm] + H2O [cytoplasm] -> ADP [cytoplasm] + L-alanyl-L-glutamine [cytoplasm] + H+ [cytoplasm] + phosphate [cytoplasm]

15. L-alanyl-L-glutamate diffusion extracellular to periplasm
   L-alanyl-L-glutamate [extracellular] <-> L-alanyl-L-glutamate [periplasm]

16. L-alanyl-L-glutamate transport via ABC system, periplasmatic
   L-alanyl-L-glutamate [periplasm] + ATP [cytoplasm] + H2O [cytoplasm] -> ADP [cytoplasm] + L-alanyl-L-glutamate [cytoplasm] + H+ [cytoplasm] + phosphate [cytoplasm]

17. L-alanylglycine diffusion extracellular to periplasm
   L-alanylglycine [extracellular] <-> L-alanylglycine [periplasm]

18. L-alanylglycine transport via ABC system, periplasmatic
   L-alanylglycine [periplasm] + ATP [cytoplasm] + H2O [cytoplasm] -> ADP [cytoplasm] + L-alanylglycine [cytoplasm] + H+ [cytoplasm] + phosphate [cytoplasm]

19. L-alanyl-L-histidine diffusion extracellular to periplasm
   L-alanyl-L-histidine [extracellular] <-> L-alanyl-L-histidine [periplasm]

20. L-alanyl-L-histidine transport via ABC system, periplasmatic
   L-alanyl-L-histidine [periplasm] + ATP [cytoplasm] + H2O [cytoplasm] -> ADP [cytoplasm] + L-alanyl-L-histidine [cytoplasm] + H+ [cytoplasm] + phosphate [cytoplasm]

21. L-alanyl-L-leucine diffusion extracellular to periplasm
   L-alanyl-L-leucine [extracellular] <-> L-alanyl-L-leucine [periplasm]

22. L-alanyl-L-leucine transport via ABC system, periplasmatic
   L-alanyl-L-leucine [periplasm] + ATP [cytoplasm] + H2O [cytoplasm] -> ADP [cytoplasm] + L-alanyl-L-leucine [cytoplasm] + H+ [cytoplasm] + phosphate [cytoplasm]

23. L-alanyl-L-threonine diffusion extracellular to periplasm
   L-alanyl-L-threonine [extracellular] <-> L-alanyl-L-threonine [periplasm]

24. L-alanyl-L-threonine transport via ABC system, periplasmatic
   L-alanyl-L-threonine [periplasm] + ATP [cytoplasm] + H2O [cytoplasm] -> ADP [cytoplasm] + L-alanyl-L-threonine [cytoplasm] + H+ [cytoplasm] + phosphate [cytoplasm]

25. S-Adenosyl-L-methionine diffusion extracellular to periplasm
   S-Adenosyl-L-methionine [extracellular] <-> S-Adenosyl-L-methionine [periplasm]

26. S-adenosyl-L-methionine transport in via proton symport, periplasmatic
   S-Adenosyl-L-methionine [periplasm] + H+ [periplasm] -> S-Adenosyl-L-methionine [cytoplasm] + H+ [cytoplasm]

27. D-Arabinose diffusion extracellular to periplasm
   D-Arabinose [extracellular] <-> D-Arabinose [periplasm]

28. D-Arabinose transport via proton symport, periplasmatic
   D-Arabinose [periplasm] + H+ [periplasm] <-> D-Arabinose [cytoplasm] + H+ [cytoplasm]

29. L-arginine diffusion extracellular to periplasm
   L-arginine [extracellular] <-> L-arginine [periplasm]

30. L-arginine transport via ABC system, periplasmatic, EC 3.6.3.21
   L-arginine [periplasm] + ATP [cytoplasm] + H2O [cytoplasm] -> ADP [cytoplasm] + L-arginine [cytoplasm] + H+ [cytoplasm] + phosphate [cytoplasm]

31. L-asparagine diffusion extracellular to periplasm
   L-asparagine [extracellular] <-> L-asparagine [periplasm]

32. L-asparagine reversible transport via proton symport, periplasmatic
   L-asparagine [periplasm] + H+ [periplasm] <-> L-asparagine [cytoplasm] + H+ [cytoplasm]

33. L-aspartate diffusion extracellular to periplasm
   L-aspartate [extracellular] <-> L-aspartate [periplasm]

34. Aspartate transport via proton symport (2 H) irreversible, periplasmatic
   L-aspartate [periplasm] + 2 H+ [periplasm] -> L-aspartate [cytoplasm] + 2 H+ [cytoplasm]

35. L-aspartate reversible transport via proton symport, periplasmatic
   L-aspartate [periplasm] + H+ [periplasm] <-> L-aspartate [cytoplasm] + H+ [cytoplasm]

36. calcium(2+) diffusion extracellular to periplasm, EC 3.6.3.8
   calcium(2+) [extracellular] <-> calcium(2+) [periplasm]

37. citrate-ca2[c]:H+ symporter, periplasmatic
   calcium(2+) [periplasm] + Citrate [periplasm] + H+ [periplasm] <-> calcium(2+) [cytoplasm] + Citrate [cytoplasm] + H+ [cytoplasm]

38. cadmium transport out via ABC system, periplasmatic
   ATP [cytoplasm] + Cadmium [cytoplasm] + H2O [cytoplasm] -> ADP [cytoplasm] + Cadmium [periplasm] + H+ [cytoplasm] + phosphate [cytoplasm]

39. Cadmium diffusion extracellular to periplasm
   Cadmium [extracellular] <-> Cadmium [periplasm]

40. cellobiose diffusion extracellular to periplasm
   cellobiose [extracellular] <-> cellobiose [periplasm]

41. Cellobiose transport via ATP transporter, periplasmatic
   ATP [cytoplasm] + cellobiose [periplasm] + H2O [cytoplasm] -> ADP [cytoplasm] + cellobiose [cytoplasm] + H+ [cytoplasm] + phosphate [cytoplasm]

42. L-cysteinylglycine diffusion extracellular to periplasm
   L-cysteinylglycine [extracellular] <-> L-cysteinylglycine [periplasm]

43. L-cysteinylglycine transport via ABC system, periplasmatic
   ATP [cytoplasm] + L-cysteinylglycine [periplasm] + H2O [cytoplasm] -> ADP [cytoplasm] + L-cysteinylglycine [cytoplasm] + H+ [cytoplasm] + phosphate [cytoplasm]

44. Citrate diffusion extracellular to periplasm
   Citrate [extracellular] <-> Citrate [periplasm]

45. Chloride diffusion extracellular to periplasm
   Chloride [extracellular] <-> Chloride [periplasm]

46. Major Facilitator(MFS) TCDB:2.A.1.14.6, periplasmatic
   Chloride [periplasm] <-> Chloride [cytoplasm]

47. carbon dioxide diffusion extracellular to periplasm
   CO2 [extracellular] <-> CO2 [periplasm]

48. CO2 Transporter via Diffusion, periplasmatic
   CO2 [periplasm] <-> CO2 [cytoplasm]

49. Co2+ diffusion extracellular to periplasm
   Co2+ [extracellular] <-> Co2+ [periplasm]

50. cobalt transport in/out via permease (no H+), periplasmatic
   Co2+ [cytoplasm] <-> Co2+ [periplasm]

51. Cu2+ diffusion extracellular to periplasm
   Cu2+ [extracellular] <-> Cu2+ [periplasm]

52. Copper transport via ABC system, periplasmatic
   ATP [cytoplasm] + Cu2+ [periplasm] + H2O [cytoplasm] -> ADP [cytoplasm] + Cu2+ [cytoplasm] + H+ [cytoplasm] + phosphate [cytoplasm]

53. Copper export via ATPase, periplasmatic
   ATP [cytoplasm] + Cu2+ [cytoplasm] + H2O [cytoplasm] -> ADP [cytoplasm] + Cu2+ [periplasm] + H+ [cytoplasm] + phosphate [cytoplasm]

54. Cytidine diffusion extracellular to periplasm
   Cytidine [extracellular] <-> Cytidine [periplasm]

55. Cytidine Transport in via Proton Symport, Reversible, periplasmatic
   Cytidine [periplasm] + H+ [periplasm] <-> Cytidine [cytoplasm] + H+ [cytoplasm]

56. 2-deoxyadenosine diffusion extracellular to periplasm
   2-deoxyadenosine [extracellular] <-> 2-deoxyadenosine [periplasm]

57. deoxyadenosine transport in via proton symport reversible, periplasmatic
   2-deoxyadenosine [periplasm] + H+ [periplasm] <-> 2-deoxyadenosine [cytoplasm] + H+ [cytoplasm]

58. Deoxycytidine diffusion extracellular to periplasm
   Deoxycytidine [extracellular] <-> Deoxycytidine [periplasm]

59. deoxycytidine transport in via proton symport reversible, periplasmatic
   Deoxycytidine [periplasm] + H+ [periplasm] <-> Deoxycytidine [cytoplasm] + H+ [cytoplasm]

60. Deoxyguanosine diffusion extracellular to periplasm
   Deoxyguanosine [extracellular] <-> Deoxyguanosine [periplasm]

61. deoxyguanosine transport in via proton symport, periplasmatic
   Deoxyguanosine [periplasm] + H+ [periplasm] -> Deoxyguanosine [cytoplasm] + H+ [cytoplasm]

62. Fe2+ diffusion extracellular to periplasm
   Fe2+ [extracellular] <-> Fe2+ [periplasm]

63. iron (II) transport via ABC system, periplasmatic
   ATP [cytoplasm] + Fe2+ [periplasm] + H2O [cytoplasm] -> ADP [cytoplasm] + Fe2+ [cytoplasm] + H+ [cytoplasm] + phosphate [cytoplasm]

64. Fe3+ diffusion extracellular to periplasm
   Fe3+ [extracellular] <-> Fe3+ [periplasm]

65. iron (III) transport via ABC system, periplasmatic, EC 3.6.3.30
   ATP [cytoplasm] + Fe3+ [periplasm] + H2O [cytoplasm] -> ADP [cytoplasm] + Fe3+ [cytoplasm] + H+ [cytoplasm] + phosphate [cytoplasm]

66. Folate diffusion extracellular to periplasm
   Folate [extracellular] <-> Folate [periplasm]

67. FOLt, periplasmatic
   Folate [periplasm] + H+ [periplasm] <-> Folate [cytoplasm] + H+ [cytoplasm]

68. Formate diffusion extracellular to periplasm
   Formate [extracellular] <-> Formate [periplasm]

69. formate transport via diffusion, periplasmatic
   Formate [periplasm] <-> Formate [cytoplasm]

70. D-Fructose diffusion extracellular to periplasm
   D-Fructose [extracellular] <-> D-Fructose [periplasm]

71. D-fructose transport in via proton symport reversible, periplasmatic
   D-Fructose [periplasm] + H+ [periplasm] <-> D-Fructose [cytoplasm] + H+ [cytoplasm]

72. Fumarate diffusion extracellular to periplasm
   Fumarate [extracellular] <-> Fumarate [periplasm]

73. Fumarate transport via proton symport (2 H), periplasmatic
   Fumarate [periplasm] + 2 H+ [periplasm] -> Fumarate [cytoplasm] + 2 H+ [cytoplasm]

74. galacturonate transport in via proton symport, periplasmatic
   D-Galacturonate [cytoplasm] + H+ [cytoplasm] <-> D-Galacturonate [periplasm] + H+ [periplasm]

75. D-Galacturonate diffusion extracellular to periplasm
   D-Galacturonate [extracellular] <-> D-Galacturonate [periplasm]

76. D-Galactose diffusion extracellular to periplasm
   D-Galactose [extracellular] <-> D-Galactose [periplasm]

77. D-galactose transport via ABC system, periplasmatic, EC 3.6.3.17
   ATP [cytoplasm] + D-Galactose [periplasm] + H2O [cytoplasm] -> ADP [cytoplasm] + D-Galactose [cytoplasm] + H+ [cytoplasm] + phosphate [cytoplasm]

78. D-glucuronate diffusion extracellular to periplasm
   D-glucuronate [extracellular] <-> D-glucuronate [periplasm]

79. glucuronate transport in via proton symport, periplasmatic
   D-glucuronate [periplasm] + H+ [periplasm] <-> D-glucuronate [cytoplasm] + H+ [cytoplasm]

80. D-glucose diffusion extracellular to periplasm
   D-glucose [extracellular] <-> D-glucose [periplasm]

81. D-glucose transport via ABC system, periplasmatic, EC 3.6.3.17
   ATP [cytoplasm] + D-glucose [periplasm] + H2O [cytoplasm] -> ADP [cytoplasm] + D-glucose [cytoplasm] + H+ [cytoplasm] + phosphate [cytoplasm]

82. D-Glutamate diffusion extracellular to periplasm
   D-Glutamate [extracellular] <-> D-Glutamate [periplasm]

83. D-glutamate transport in via proton symport, periplasmatic
   D-Glutamate [periplasm] + H+ [periplasm] <-> D-Glutamate [cytoplasm] + H+ [cytoplasm]

84. Glycyl-L-asparagine diffusion extracellular to periplasm
   Glycyl-L-asparagine [extracellular] <-> Glycyl-L-asparagine [periplasm]

85. Glycyl-L-asparagine transport via ABC system, periplasmatic
   ATP [cytoplasm] + Glycyl-L-asparagine [periplasm] + H2O [cytoplasm] -> ADP [cytoplasm] + Glycyl-L-asparagine [cytoplasm] + H+ [cytoplasm] + phosphate [cytoplasm]

86. Glycyl-L-aspartate diffusion extracellular to periplasm
   Glycyl-L-aspartate [extracellular] <-> Glycyl-L-aspartate [periplasm]

87. Glycyl-L-aspartate transport via ABC system, periplasmatic
   ATP [cytoplasm] + Glycyl-L-aspartate [periplasm] + H2O [cytoplasm] -> ADP [cytoplasm] + Glycyl-L-aspartate [cytoplasm] + H+ [cytoplasm] + phosphate [cytoplasm]

88. Glycerol 3-phosphate diffusion extracellular to periplasm
   Glycerol 3-phosphate [extracellular] <-> Glycerol 3-phosphate [periplasm]

89. sn-Glycerol 3-phosphate transport via ABC system, periplasmatic, EC 3.6.3.20
   ATP [cytoplasm] + Glycerol 3-phosphate [periplasm] + H2O [cytoplasm] -> ADP [cytoplasm] + Glycerol 3-phosphate [cytoplasm] + H+ [cytoplasm] + phosphate [cytoplasm]

90. Gly-Cys diffusion extracellular to periplasm
   Gly-Cys [extracellular] <-> Gly-Cys [periplasm]

91. Gly-Cys ABC transporter, periplasmatic
   ATP [cytoplasm] + Gly-Cys [periplasm] + H2O [cytoplasm] -> ADP [cytoplasm] + Gly-Cys [cytoplasm] + H+ [cytoplasm] + phosphate [cytoplasm]

92. Glycerol diffusion extracellular to periplasm
   Glycerol [extracellular] <-> Glycerol [periplasm]

93. Glycerol Transport via Channel, periplasmatic
   Glycerol [cytoplasm] <-> Glycerol [periplasm]

94. Glycyl-L-glutamine diffusion extracellular to periplasm
   Glycyl-L-glutamine [extracellular] <-> Glycyl-L-glutamine [periplasm]

95. Glycyl-L-glutamine transport via ABC system, periplasmatic
   ATP [cytoplasm] + Glycyl-L-glutamine [periplasm] + H2O [cytoplasm] -> ADP [cytoplasm] + Glycyl-L-glutamine [cytoplasm] + H+ [cytoplasm] + phosphate [cytoplasm]

96. Glycyl-L-glutamate diffusion extracellular to periplasm
   Glycyl-L-glutamate [extracellular] <-> Glycyl-L-glutamate [periplasm]

97. Glycyl-L-glutamate transport via ABC system, periplasmatic
   ATP [cytoplasm] + Glycyl-L-glutamate [periplasm] + H2O [cytoplasm] -> ADP [cytoplasm] + Glycyl-L-glutamate [cytoplasm] + H+ [cytoplasm] + phosphate [cytoplasm]

98. Glycylleucine diffusion extracellular to periplasm
   Glycylleucine [extracellular] <-> Glycylleucine [periplasm]

99. Transport of Glycylleucine by the Apical Pept1 Amino Acid Transporters, periplasmatic
   Glycylleucine [periplasm] + H+ [periplasm] -> Glycylleucine [cytoplasm] + H+ [cytoplasm]

100. Glycyl-L-methionine diffusion extracellular to periplasm
   Glycyl-L-methionine [extracellular] <-> Glycyl-L-methionine [periplasm]

101. Glycyl-L-methionine transport via ABC system, periplasmatic
   ATP [cytoplasm] + Glycyl-L-methionine [periplasm] + H2O [cytoplasm] -> ADP [cytoplasm] + Glycyl-L-methionine [cytoplasm] + H+ [cytoplasm] + phosphate [cytoplasm]

102. Glycylphenylalanine diffusion extracellular to periplasm
   Glycylphenylalanine [extracellular] <-> Glycylphenylalanine [periplasm]

103. Glycyl-L-phenylalanine transport via ABC system, periplasmatic
   ATP [cytoplasm] + Glycylphenylalanine [periplasm] + H2O [cytoplasm] -> ADP [cytoplasm] + Glycylphenylalanine [cytoplasm] + H+ [cytoplasm] + phosphate [cytoplasm]

104. Glycylproline diffusion extracellular to periplasm
   Glycylproline [extracellular] <-> Glycylproline [periplasm]

105. Glycyl-L-proline transport via ABC system, periplasmatic
   ATP [cytoplasm] + Glycylproline [periplasm] + H2O [cytoplasm] -> ADP [cytoplasm] + Glycylproline [cytoplasm] + H+ [cytoplasm] + phosphate [cytoplasm]

106. Glycyl-L-tyrosine diffusion extracellular to periplasm
   Glycyl-L-tyrosine [extracellular] <-> Glycyl-L-tyrosine [periplasm]

107. Glycyl-L-tyrosine transport via ABC system, periplasmatic
   ATP [cytoplasm] + Glycyl-L-tyrosine [periplasm] + H2O [cytoplasm] -> ADP [cytoplasm] + Glycyl-L-tyrosine [cytoplasm] + H+ [cytoplasm] + phosphate [cytoplasm]

108. Oxidized glutathione diffusion extracellular to periplasm
   Oxidized glutathione [extracellular] <-> Oxidized glutathione [periplasm]

109. oxidized glutathione irreversible uniport, periplasmatic
   Oxidized glutathione [periplasm] -> Oxidized glutathione [cytoplasm]

110. Water diffusion extracellular to periplasm
   H2O [extracellular] <-> H2O [periplasm]

111. H2O Transport via Diffusion, periplasmatic
   H2O [periplasm] <-> H2O [cytoplasm]

112. Mercury (Hg+2) ABC transporter, periplasmatic
   ATP [cytoplasm] + H2O [cytoplasm] + Hg2+ [cytoplasm] -> ADP [cytoplasm] + H+ [cytoplasm] + Hg2+ [periplasm] + phosphate [cytoplasm]

113. Hg2+ diffusion extracellular to periplasm
   Hg2+ [extracellular] <-> Hg2+ [periplasm]

114. L-histidine diffusion extracellular to periplasm
   L-histidine [extracellular] <-> L-histidine [periplasm]

115. L-histidine reversible transport via proton symport, periplasmatic
   H+ [periplasm] + L-histidine [periplasm] <-> H+ [cytoplasm] + L-histidine [cytoplasm]

116. proton diffusion extracellular to periplasm
   H+ [extracellular] <-> H+ [periplasm]

117. L-isoleucine diffusion extracellular to periplasm
   L-isoleucine [extracellular] <-> L-isoleucine [periplasm]

118. L-isoleucine transport via ABC system, periplasmatic
   ATP [cytoplasm] + H2O [cytoplasm] + L-isoleucine [periplasm] -> ADP [cytoplasm] + H+ [cytoplasm] + L-isoleucine [cytoplasm] + phosphate [cytoplasm]

119. potassium diffusion extracellular to periplasm
   potassium [extracellular] <-> potassium [periplasm]

120. potassium transport via uniport reversible (facilitated diffusion), periplasmatic
   potassium [periplasm] <-> potassium [cytoplasm]

121. ZN2t4, periplasmatic
   H+ [periplasm] + potassium [periplasm] + Zinc [cytoplasm] <-> H+ [cytoplasm] + potassium [cytoplasm] + Zinc [periplasm]

122. Zinc diffusion extracellular to periplasm
   Zinc [extracellular] <-> Zinc [periplasm]

123. D-lactate diffusion extracellular to periplasm
   D-lactate [extracellular] <-> D-lactate [periplasm]

124. D-Lactate Transport via Proton Symport, periplasmatic
   H+ [periplasm] + D-lactate [periplasm] <-> H+ [cytoplasm] + D-lactate [cytoplasm]

125. Maltose diffusion extracellular to periplasm
   Maltose [extracellular] <-> Maltose [periplasm]

126. maltose transport via ABC system, periplasmatic, EC 3.6.3.19
   ATP [cytoplasm] + H2O [cytoplasm] + Maltose [periplasm] -> ADP [cytoplasm] + H+ [cytoplasm] + Maltose [cytoplasm] + phosphate [cytoplasm]

127. (S)-malate(2-) diffusion extracellular to periplasm
   L-malate [extracellular] <-> L-malate [periplasm]

128. Malate transport via proton symport (2 H), periplasmatic
   2 H+ [periplasm] + L-malate [periplasm] -> 2 H+ [cytoplasm] + L-malate [cytoplasm]

129. Melibiose diffusion extracellular to periplasm
   Melibiose [extracellular] <-> Melibiose [periplasm]

130. melibiose transport via ABC system (import), periplasmatic
   ATP [cytoplasm] + H2O [cytoplasm] + Melibiose [periplasm] -> ADP [cytoplasm] + H+ [cytoplasm] + Melibiose [cytoplasm] + phosphate [cytoplasm]

131. L-methionyl-L-alanine diffusion extracellular to periplasm
   L-methionyl-L-alanine [extracellular] <-> L-methionyl-L-alanine [periplasm]

132. L-methionyl-L-alanine transport via ABC system, periplasmatic
   ATP [cytoplasm] + H2O [cytoplasm] + L-methionyl-L-alanine [periplasm] -> ADP [cytoplasm] + H+ [cytoplasm] + L-methionyl-L-alanine [cytoplasm] + phosphate [cytoplasm]

133. L-methionine diffusion extracellular to periplasm
   L-methionine [extracellular] <-> L-methionine [periplasm]

134. L-methionine reversible transport via proton symport, periplasmatic
   H+ [periplasm] + L-methionine [periplasm] <-> H+ [cytoplasm] + L-methionine [cytoplasm]

135. magnesium diffusion extracellular to periplasm
   magnesium [extracellular] <-> magnesium [periplasm]

136. magnesium transport via ABC system, periplasmatic
   ATP [cytoplasm] + H2O [cytoplasm] + magnesium [periplasm] -> ADP [cytoplasm] + H+ [cytoplasm] + magnesium [cytoplasm] + phosphate [cytoplasm]

137. Mn2+ diffusion extracellular to periplasm
   Mn2+ [extracellular] <-> Mn2+ [periplasm]

138. manganese transport in via proton symport, periplasmatic
   H+ [periplasm] + Mn2+ [periplasm] -> H+ [cytoplasm] + Mn2+ [cytoplasm]

139. Menaquinone 7 diffusion extracellular to periplasm
   Menaquinone 7 [extracellular] <-> Menaquinone 7 [periplasm]

140. Menaquinone secretion (menaquinone 7), periplasmatic
   Menaquinone 7 [periplasm] -> Menaquinone 7 [cytoplasm]

141. Sodium diffusion extracellular to periplasm
   Sodium [extracellular] <-> Sodium [periplasm]

142. Nicotinate diffusion extracellular to periplasm
   Nicotinate [extracellular] <-> Nicotinate [periplasm]

143. Uptake of Nicotinic Acid , periplasmatic
   Nicotinate [periplasm] -> Nicotinate [cytoplasm]

144. Sodium Proton Antiporter (H:Na Is 1:1), periplasmatic
   H+ [periplasm] + Sodium [cytoplasm] <-> H+ [cytoplasm] + Sodium [periplasm]

145. Transport of Ammonium ion, periplasmatic
   Ammonium [periplasm] <-> Ammonium [cytoplasm]

146. Ammonium diffusion extracellular to periplasm
   Ammonium [extracellular] <-> Ammonium [periplasm]

147. Nitrite diffusion extracellular to periplasm
   Nitrite [extracellular] <-> Nitrite [periplasm]

148. nitrite transport in via proton symport, reversible, periplasmatic
   H+ [periplasm] + Nitrite [periplasm] <-> H+ [cytoplasm] + Nitrite [cytoplasm]

149. Nitrate diffusion extracellular to periplasm
   Nitrate [extracellular] <-> Nitrate [periplasm]

150. nitrate transport in via proton symport, periplasmatic
   H+ [periplasm] + Nitrate [periplasm] -> H+ [cytoplasm] + Nitrate [cytoplasm]

151. O2 transport in via diffusion, periplasmatic
   O2 [periplasm] -> O2 [cytoplasm]

152. O2 diffusion extracellular to periplasm
   O2 [extracellular] <-> O2 [periplasm]

153. octadecanoate (n-C18:0) diffusion extracellular to periplasm
   octadecanoate (n-C18:0) [extracellular] <-> octadecanoate (n-C18:0) [periplasm]

154. Octadecanoate transport via proton symport, periplasmatic
   H+ [periplasm] + octadecanoate (n-C18:0) [periplasm] -> H+ [cytoplasm] + octadecanoate (n-C18:0) [cytoplasm]

155. Fatty Acid Transport via Diffusion, periplasmatic
   octadecanoate (n-C18:0) [periplasm] <-> octadecanoate (n-C18:0) [cytoplasm]

156. Ornithine diffusion extracellular to periplasm
   Ornithine [extracellular] <-> Ornithine [periplasm]

157. orntithine reversible transport in via proton symport, periplasmatic
   H+ [periplasm] + Ornithine [periplasm] <-> H+ [cytoplasm] + Ornithine [cytoplasm]

158. Lead diffusion extracellular to periplasm
   Lead [extracellular] <-> Lead [periplasm]

159. Lead (Pb+2) ABC transporter, periplasmatic
   ATP [cytoplasm] + H2O [cytoplasm] + Lead [cytoplasm] -> ADP [cytoplasm] + H+ [cytoplasm] + Lead [periplasm] + phosphate [cytoplasm]

160. Protoheme diffusion extracellular to periplasm
   Protoheme [extracellular] <-> Protoheme [periplasm]

161. Heme transport via ABC system, periplasmatic
   ATP [cytoplasm] + H2O [cytoplasm] + Protoheme [periplasm] -> ADP [cytoplasm] + H+ [cytoplasm] + Protoheme [cytoplasm] + phosphate [cytoplasm]

162. L-phenylalanine diffusion extracellular to periplasm
   L-phenylalanine [extracellular] <-> L-phenylalanine [periplasm]

163. L-phenylalanine reversible transport via proton symport, periplasmatic
   H+ [periplasm] + L-phenylalanine [periplasm] <-> H+ [cytoplasm] + L-phenylalanine [cytoplasm]

164. (R)-Pantothenate diffusion extracellular to periplasm
   (R)-Pantothenate [extracellular] <-> (R)-Pantothenate [periplasm]

165. Pantothenate transport via ECF transporter, periplasmatic
   ATP [cytoplasm] + H2O [cytoplasm] + (R)-Pantothenate [periplasm] -> ADP [cytoplasm] + H+ [cytoplasm] + phosphate [cytoplasm] + (R)-Pantothenate [cytoplasm]

166. L-proline diffusion extracellular to periplasm
   L-proline [extracellular] <-> L-proline [periplasm]

167. L-Proline Reversible Transport via Proton Symport, periplasmatic
   H+ [periplasm] + L-proline [periplasm] <-> H+ [cytoplasm] + L-proline [cytoplasm]

168. Putrescine diffusion extracellular to periplasm
   Putrescine [extracellular] <-> Putrescine [periplasm]

169. putrescine transport in via proton symport, periplasmatic
   H+ [periplasm] + Putrescine [periplasm] <-> H+ [cytoplasm] + Putrescine [cytoplasm]

170. Riboflavin diffusion extracellular to periplasm
   Riboflavin [extracellular] <-> Riboflavin [periplasm]

171. riboflavin transport in via proton symport reversible, periplasmatic
   H+ [periplasm] + Riboflavin [periplasm] <-> H+ [cytoplasm] + Riboflavin [cytoplasm]

172. L-Rhamnose diffusion extracellular to periplasm
   L-Rhamnose [extracellular] <-> L-Rhamnose [periplasm]

173. L-rhamnose transport via proton symport, periplasmatic
   H+ [periplasm] + L-Rhamnose [periplasm] <-> H+ [cytoplasm] + L-Rhamnose [cytoplasm]

174. L-serine diffusion extracellular to periplasm
   L-serine [extracellular] <-> L-serine [periplasm]

175. L-serine reversible transport via proton symport, periplasmatic
   H+ [periplasm] + L-serine [periplasm] <-> H+ [cytoplasm] + L-serine [cytoplasm]

176. Siroheme diffusion extracellular to periplasm
   Siroheme [extracellular] <-> Siroheme [periplasm]

177. Siroheme transport via ABC system, periplasmatic
   ATP [cytoplasm] + H2O [cytoplasm] + Siroheme [periplasm] -> ADP [cytoplasm] + H+ [cytoplasm] + phosphate [cytoplasm] + Siroheme [cytoplasm]

178. sulfate diffusion extracellular to periplasm
   sulfate [extracellular] <-> sulfate [periplasm]

179. sulfate transport in via proton symport, periplasmatic
   H+ [periplasm] + sulfate [periplasm] <-> H+ [cytoplasm] + sulfate [cytoplasm]

180. Spermidine diffusion extracellular to periplasm
   Spermidine [extracellular] <-> Spermidine [periplasm]

181. spermidine transport via ABC system, periplasmatic, EC 3.6.3.31
   ATP [cytoplasm] + H2O [cytoplasm] + Spermidine [periplasm] -> ADP [cytoplasm] + H+ [cytoplasm] + phosphate [cytoplasm] + Spermidine [cytoplasm]

182. Succinate diffusion extracellular to periplasm
   Succinate [extracellular] <-> Succinate [periplasm]

183. succinate transport via proton symport (2 H), periplasmatic
   2 H+ [periplasm] + Succinate [periplasm] -> 2 H+ [cytoplasm] + Succinate [cytoplasm]

184. succinate transport via proton symport, periplasmatic
   H+ [periplasm] + Succinate [periplasm] <-> H+ [cytoplasm] + Succinate [cytoplasm]

185. Thiamin diffusion extracellular to periplasm
   Thiamin [extracellular] <-> Thiamin [periplasm]

186. thiamine transport via ABC system, periplasmatic
   ATP [cytoplasm] + H2O [cytoplasm] + Thiamin [periplasm] -> ADP [cytoplasm] + H+ [cytoplasm] + phosphate [cytoplasm] + Thiamin [cytoplasm]

187. L-threonine diffusion extracellular to periplasm
   L-threonine [extracellular] <-> L-threonine [periplasm]

188. L-threonine reversible transport via proton symport, periplasmatic
   H+ [periplasm] + L-threonine [periplasm] <-> H+ [cytoplasm] + L-threonine [cytoplasm]

189. Trehalose diffusion extracellular to periplasm
   Trehalose [extracellular] <-> Trehalose [periplasm]

190. trehalose  transport via ABC system, periplasmatic
   ATP [cytoplasm] + H2O [cytoplasm] + Trehalose [periplasm] -> ADP [cytoplasm] + H+ [cytoplasm] + phosphate [cytoplasm] + Trehalose [cytoplasm]

191. L-tryptophan diffusion extracellular to periplasm
   L-tryptophan [extracellular] <-> L-tryptophan [periplasm]

192. L-tryptophan reversible transport via proton symport, periplasmatic
   H+ [periplasm] + L-tryptophan [periplasm] <-> H+ [cytoplasm] + L-tryptophan [cytoplasm]

193. L-tyrosine diffusion extracellular to periplasm
   L-tyrosine [extracellular] <-> L-tyrosine [periplasm]

194. L-tyrosine reversible transport via proton symport, periplasmatic
   H+ [periplasm] + L-tyrosine [periplasm] <-> H+ [cytoplasm] + L-tyrosine [cytoplasm]

195. L-valine diffusion extracellular to periplasm
   L-valine [extracellular] <-> L-valine [periplasm]

196. L-valine transport via ABC system, periplasmatic
   ATP [cytoplasm] + H2O [cytoplasm] + L-valine [periplasm] -> ADP [cytoplasm] + H+ [cytoplasm] + phosphate [cytoplasm] + L-valine [cytoplasm]

Subsystem: Transport, periplasmatic